Organism: Chenopodium quinoa
Source: MapMan bin assignment (MapMan store resource 546)

Genes assigned to this bin (2):
- aur62018954-ra
- aur62027800-ra

MapMan bin: Protein biosynthesis > ribosome biogenesis > small ribosomal subunit (SSU) > SSU proteome > component eS6
Identifier: 17.1.3.1.7
Parent bin: Protein biosynthesis > ribosome biogenesis > small ribosomal subunit (SSU) > SSU proteome
